Molybdopterin biosynthesis in Streptomyces solincola

Class: Cofactor biosynthesis. Proteins placed by automatic annotation (unreviewed entries).

Member: molybdopterin molybdotransferase (EC 2.10.1.1). Genes: C6N75_22445 (A0A2S9PRM4), C6N75_10150 (A0A2S9PY33)
  adenylyl-molybdopterin + molybdate = Mo-molybdopterin + AMP + H(+) [RHEA:35047]
Member: GTP 3',8-cyclase (EC 4.1.99.22). Genes: moaA (C6N75_27820, A0A2S9PNP3), moaA (C6N75_18855, A0A2S9PTH8)
  GTP + AH2 + S-adenosyl-L-methionine = (8S)-3',8-cyclo-7,8-dihydroguanosine 5'-triphosphate + 5'-deoxyadenosine + L-methionine + A + H(+) [RHEA:49576]
Other members. Genes: moaC (C6N75_27805, A0A2S9PNP5), C6N75_27810 (A0A2S9PNR3), C6N75_22455 (A0A2S9PRS9)
